Protoporphyrin-IX biosynthesis in Loktanella salsilacus

Class: Porphyrin-containing compound metabolism. Proteins placed by automatic annotation (unreviewed entries).

Sub-pathway: 5-aminolevulinate from glycine
Step 1 of 1: 5-aminolevulinate synthase (EC 2.3.1.37). Genes: SAMN04488004_10199 (A0A1I4BQ58)
  succinyl-CoA + glycine + H(+) = 5-aminolevulinate + CO2 + CoA [RHEA:12921]

Sub-pathway: coproporphyrinogen-III from 5-aminolevulinate
Step 1 of 4: porphobilinogen synthase (EC 4.2.1.24). Genes: SAMN04488004_12323 (A0A1I4I7H2)
  2 5-aminolevulinate = porphobilinogen + 2 H2O + H(+) [RHEA:24064]
Step 2 of 4: hydroxymethylbilane synthase (EC 2.5.1.61). Genes: hemC (SAMN04488004_11941, A0A1I4HSI5)
  4 porphobilinogen + H2O = hydroxymethylbilane + 4 NH4(+) [RHEA:13185]
Step 4 of 4: uroporphyrinogen decarboxylase (EC 4.1.1.37). Genes: hemE (SAMN04488004_11942, A0A1I4HSJ8)
  uroporphyrinogen III + 4 H(+) = coproporphyrinogen III + 4 CO2 [RHEA:19865]

Sub-pathway: protoporphyrinogen-IX from coproporphyrinogen-III (AdoMet route)
Step 1 of 1: coproporphyrinogen dehydrogenase (EC 1.3.98.3). Genes: SAMN04488004_10526 (A0A1I4DRJ7)
  coproporphyrinogen III + 2 S-adenosyl-L-methionine = protoporphyrinogen IX + 2 5'-deoxyadenosine + 2 L-methionine + 2 CO2 [RHEA:15425]

Sub-pathway: protoporphyrin-IX from protoporphyrinogen-IX
Step 1 of 1. Genes: SAMN04488004_108113 (A0A1I4F4M9)
  protoporphyrinogen IX + 3 A = protoporphyrin IX + 3 AH2 [RHEA:62000]
